Mevalonate pathway in Aspergillus oryzae
Subsystem of pAo_NRRL_3488 (panAsp-GEM), a genome-scale metabolic model of Aspergillus oryzae. It holds 14 reactions and 20 genes.

reaction | equation | compartment | EC | gene rule | PMID
Acylglycerol lipase | H2O + 1-monoglycerides -> 0.272 palmitate + 0.0051 hexadecenoate + 0.0304 stearate + 0.1534 oleic acid + 0.5573 linoleate + 0.0404 octadecatrienoic acid + glycerol | cytoplasm | 3.1.1.23 | - | -
Acylglycerol lipase | H2O + 1-monoglycerides -> free fatty acids + glycerol | cytoplasm | 3.1.1.23 | - | -
Acetyl-CoA-acetyltransferase | 2 acetyl-CoA <-> acetoacetyl-CoA + CoA | peroxisome | 2.3.1.9 | cluster_9393 | -
HMG-CoA reductase | CoA + (R)-mevalonate + 2 NADP(+) <-> (S)-3-hydroxy-3-methylglutaryl-CoA + 2 NADPH | cytoplasm | 1.1.1.34 | cluster_217 or cluster_97 | -
Hydroxymethylglutaryl-CoA synthase | CoA + (S)-3-hydroxy-3-methylglutaryl-CoA <-> acetoacetyl-CoA + acetyl-CoA + H2O | cytoplasm | 2.3.3.10 | cluster_1324 or cluster_4542 | -
Acetyl-CoA-acetyltransferase | 2 acetyl-CoA <-> acetoacetyl-CoA + CoA | cytoplasm | 2.3.1.9 | cluster_7145 | -
Mevalonate kinase | ATP + (R)-mevalonate -> ADP + (R)-5-phosphomevalonate | cytoplasm | 2.7.1.36 | cluster_7218 | -
Phosphomevalonate kinase | ATP + (R)-5-phosphomevalonate -> ADP + (R)-5-diphosphomevalonate | cytoplasm | 2.7.4.2 | cluster_8679 | -
Diphosphomevalonate decarboxylase | ATP + (R)-5-diphosphomevalonate -> ADP + CO2 + isopentenyl diphosphate + phosphate | cytoplasm | 4.1.1.33 | cluster_10594 | -
Isopentenyl-diphosphate delta-isomerase | isopentenyl diphosphate <-> dimethylallyl diphosphate | cytoplasm | 5.3.3.2 | cluster_2942 | -
Farnesyl-pyrophosphate synthetase | dimethylallyl diphosphate + isopentenyl diphosphate -> geranyl diphosphate + diphosphate | cytoplasm | 2.5.1.1 | cluster_11578 | -
Farnesyl-pyrophosphate synthetase | geranyl diphosphate + isopentenyl diphosphate -> 2-trans,6-trans-farnesyl diphosphate + diphosphate | cytoplasm | 2.5.1.10 | cluster_11578 | -
Geranylgeranylpyrophosphate synthetase | 2-trans,6-trans-farnesyl diphosphate + isopentenyl diphosphate -> geranylgeranyl diphosphate + diphosphate | cytoplasm | 2.5.1.29 | cluster_10810 or cluster_13079 or cluster_1439 or cluster_1636 or cluster_1648 or cluster_3100 or cluster_4305 or cluster_6343 or cluster_9270 | -
Di-trans,poly-cis-decaprenylcistransferase | 2-trans,6-trans-farnesyl diphosphate + isopentenyl diphosphate -> diphosphate + 2-cis,6-trans,10-trans-geranylgeranyl diphosphate | cytoplasm | 2.5.1.31 | - | -